A KEGG organism pathway
Organism: Helianthus annuus (common sunflower) (Eukaryotes > Plants > Eudicots > Daisy family)
Genes are placed on KEGG's reference pathway by orthology. The organism may not use every step.

[Reaction sequence 1]
1) Sphingosine => Sphingosine 1-phosphate. Sphingosine + ATP <=> Sphingosine 1-phosphate + ADP (R01926, EC 2.7.1.91). Catalysed by sphingosine kinase: 110864054, 110915721.
2) Sphingosine 1-phosphate => Ethanolamine phosphate. Sphingosine 1-phosphate <=> Ethanolamine phosphate + Hexadecenal (R06516, EC 4.1.2.27). Catalysed by sphinganine-1-phosphate aldolase: 110871775, 110871788.

[Reaction sequence 2 (genes listed for only part of it)]
1) Palmitoyl-CoA => 3-Dehydrosphinganine. Palmitoyl-CoA + L-Serine <=> 3-Dehydrosphinganine + CoA + CO2 (R01281, EC 2.3.1.50). Catalysed by serine palmitoyltransferase: 110879949, 110884571, 110940008, 110940011, 110941387, 110941526.
2) 3-Dehydrosphinganine => Sphinganine. Sphinganine + NADP+ <=> 3-Dehydrosphinganine + NADPH + H+ (R02978, EC 1.1.1.102). Catalysed by 3-dehydrosphinganine reductase: 110882685, 110884414, 110891350, 110891363.
3) Sphinganine => Dihydroceramide. Acyl-CoA + Sphinganine <=> CoA + Dihydroceramide (R06517, EC 2.3.1.291). Catalysed by ceramide synthase: 110877970.
4) Dihydroceramide => N-Acylsphingosine. Reaction R06519. No gene is listed for this step.
5) N-Acylsphingosine => Sphingosine. N-Acylsphingosine + H2O <=> Fatty acid + Sphingosine (R01494, EC 3.5.1.23). Catalysed by neutral ceramidase: 110901439, 110907955, 110927530, 110940093.

[Further reactions]
  Dihydroceramide => Sphinganine. Dihydroceramide + H2O <=> Fatty acid + Sphinganine (R06518, EC 3.5.1.23). Catalysed by neutral ceramidase: 110901439, 110907955, 110927530, 110940093.
  Sphinganine => Sphinganine 1-phosphate. ATP + Sphinganine <=> ADP + Sphinganine 1-phosphate (R02976, EC 2.7.1.91). Catalysed by sphingosine kinase: 110864054, 110915721.
  Sphinganine 1-phosphate => Ethanolamine phosphate. Sphinganine 1-phosphate <=> Ethanolamine phosphate + Hexadecanal (R02464, EC 4.1.2.27). Catalysed by sphinganine-1-phosphate aldolase: 110871775, 110871788.
  Sphinganine => Phytosphingosine. Sphinganine + 2 Ferrocytochrome b5 + Oxygen + 2 H+ <=> Phytosphingosine + 2 Ferricytochrome b5 + H2O (R06525, EC 1.14.18.5). Catalysed by sphinganine C4-monooxygenase: 110889085, 110891584, 110894348.
  Phytoceramide => Phytosphingosine. Phytoceramide + H2O <=> Fatty acid + Phytosphingosine (R06528, EC 3.5.1.23). Catalysed by neutral ceramidase: 110901439, 110907955, 110927530, 110940093.
  Dihydroceramide => Phytoceramide. Dihydroceramide + 2 Ferrocytochrome b5 + Oxygen + 2 H+ <=> Phytoceramide + 2 Ferricytochrome b5 + H2O (R06526, EC 1.14.18.5). Catalysed by sphinganine C4-monooxygenase: 110889085, 110891584, 110894348.
  N-Acylsphingosine => Ceramide 1-phosphate. ATP + N-Acylsphingosine <=> ADP + Ceramide 1-phosphate (R01495, EC 2.7.1.138). Catalysed by ceramide kinase: 110905020, 110915812.
  N-Acylsphingosine => Ceramide phosphoethanolamine. Phosphatidylethanolamine + N-Acylsphingosine <=> Ceramide phosphoethanolamine + 1,2-Diacyl-sn-glycerol (R13541, EC 2.7.8.48). Catalysed by ceramide phosphoethanolamine synthase / phosphatidylethanolamine phospholipase C: 110865322, 110884966, 110937925.
  Digalactosylceramide => Galactosylceramide. Digalactosylceramide + H2O <=> Galactosylceramide + D-Galactose (R04019, EC 3.2.1.22). Catalysed by alpha-galactosidase: 110889244, 110912778, 110922858.
  Sphingosine => N-Acylsphingosine. Acyl-CoA + Sphingosine <=> CoA + N-Acylsphingosine (R01496, EC 2.3.1.291). Catalysed by ceramide synthase: 110877970.
  Glucosylceramide => N-Acylsphingosine. Glucosylceramide + H2O <=> D-Glucose + N-Acylsphingosine (R01498, EC 3.2.1.45). Catalysed by non-lysosomal glucosylceramidase: 110889733, 118486404.
  Lactosylceramide => Glucosylceramide. Lactosylceramide + H2O <=> Glucosylceramide + D-Galactose (R03355, EC 3.2.1.23). Catalysed by beta-galactosidase: 110903724; beta-galactosidase: 110917732, 110940511.
  Gangliotriaosylceramide-II3 sulfate => Lactosylceramide sulfate. Gangliotriaosylceramide-II3 sulfate + H2O <=> Lactosylceramide sulfate + N-Acetyl-D-galactosamine (R12963, EC 3.2.1.52). Catalysed by hexosaminidase: 110877758, 110889829, 110904502, 110921753.
  Globoside => alpha-D-Galactosyl-(1->4)-beta-D-galactosyl-(1->4)-beta-D-glucosyl-(1<->1)-ceramide. alpha-D-Galactosyl-(1->4)-beta-D-galactosyl-(1->4)-beta-D-glucosyl-(1<->1)-ceramide + N-Acetyl-D-galactosamine <=> Globoside + H2O (R04184, EC 3.2.1.52). Catalysed by hexosaminidase: 110877758, 110889829, 110904502, 110921753.
  alpha-D-Galactosyl-(1->4)-beta-D-galactosyl-(1->4)-beta-D-glucosyl-(1<->1)-ceramide => Lactosylceramide. alpha-D-Galactosyl-(1->4)-beta-D-galactosyl-(1->4)-beta-D-glucosyl-(1<->1)-ceramide + H2O <=> D-Galactose + Lactosylceramide (R03618, EC 3.2.1.22). Catalysed by alpha-galactosidase: 110889244, 110912778, 110922858.
  D-Galactosyl-N-acetyl-D-galactosaminyl-(N-acetylneuraminyl)-D-galactosyl-D-glucosylceramide => N-Acetyl-D-galactosaminyl-(N-acetylneuraminyl)-D-galactosyl-D-glucosylceramide. D-Galactosyl-N-acetyl-D-galactosaminyl-(N-acetylneuraminyl)-D-galactosyl-D-glucosylceramide + H2O <=> N-Acetyl-D-galactosaminyl-(N-acetylneuraminyl)-D-galactosyl-D-glucosylceramide + D-Galactose (R04633, EC 3.2.1.23). Catalysed by beta-galactosidase: 110917732, 110940511.
  N-Acetyl-D-galactosaminyl-(N-acetylneuraminyl)-D-galactosyl-D-glucosylceramide => GM3. N-Acetyl-D-galactosaminyl-(N-acetylneuraminyl)-D-galactosyl-D-glucosylceramide + H2O <=> GM3 + N-Acetyl-D-galactosamine (R04586, EC 3.2.1.52). Catalysed by hexosaminidase: 110877758, 110889829, 110904502, 110921753.
  GA1 => GA2. GA1 + H2O <=> GA2 + D-Galactose (R05112, EC 3.2.1.23). Catalysed by beta-galactosidase: 110917732, 110940511.
  GA2 => Lactosylceramide. GA2 + H2O <=> Lactosylceramide + N-Acetyl-D-galactosamine (R03492, EC 3.2.1.52). Catalysed by hexosaminidase: 110877758, 110889829, 110904502, 110921753.
  D-Glucosylsphingosine => Sphingosine. D-Glucosylsphingosine + H2O <=> D-Glucose + Sphingosine (R13178, EC 3.2.1.45). Catalysed by non-lysosomal glucosylceramidase: 110889733, 118486404.

[Other genes on the map]
  110884397: prosaposin [K12382]

The pathway described above: Sphingolipid metabolism - Helianthus annuus (common sunflower)
KEGG pathway han00600
Class: Metabolism > Lipid metabolism

[Modules complete in this genome]
  Sphingosine degradation (M00100)
